A KEGG organism pathway
Organism: Trichoderma asperellum (Eukaryotes > Fungi > Ascomycetes > Sordariomycetes)
Genes are placed on KEGG's reference pathway by orthology. The organism may not use every step.

Reaction sequence 1:
(1) L-Glutamate => N-Acetyl-L-glutamate. Acetyl-CoA + L-Glutamate <=> CoA + N-Acetyl-L-glutamate (R00259, EC 2.3.1.1). Catalysed by amino-acid N-acetyltransferase: TrAFT101_005179 (36608677); glutamate N-acetyltransferase / amino-acid N-acetyltransferase: TrAFT101_008375 (36610787).
(2) N-Acetyl-L-glutamate => N-Acetyl-L-glutamate 5-phosphate. ATP + N-Acetyl-L-glutamate <=> ADP + N-Acetyl-L-glutamate 5-phosphate (R02649, EC 2.7.2.8). Catalysed by N-acetyl-gamma-glutamyl-phosphate reductase / acetylglutamate kinase: ARG6_3 (36616393), ARG6_1 (36618481).
(3) N-Acetyl-L-glutamate 5-phosphate => N-Acetyl-L-glutamate 5-semialdehyde. N-Acetyl-L-glutamate 5-semialdehyde + Orthophosphate + NADP+ <=> N-Acetyl-L-glutamate 5-phosphate + NADPH + H+ (R03443, EC 1.2.1.38). Catalysed by N-acetyl-gamma-glutamyl-phosphate reductase / acetylglutamate kinase: ARG6_3, ARG6_1.
(4) N-Acetyl-L-glutamate 5-semialdehyde => N-Acetylornithine. N-Acetylornithine + 2-Oxoglutarate <=> N-Acetyl-L-glutamate 5-semialdehyde + L-Glutamate (R02283, EC 2.6.1.11). Catalysed by acetylornithine aminotransferase: ARG8 (36618261), TrAFT101_011172 (36618549).
(5) N-Acetylornithine => L-Ornithine. N-Acetylornithine + H2O <=> Acetate + L-Ornithine (R00669, EC 3.5.1.16). Catalysed by acetylornithine deacetylase: TrAFT101_007832 (36612423). Alternatively: N-Acetylornithine + L-Glutamate <=> L-Ornithine + N-Acetyl-L-glutamate (R02282, EC 2.3.1.35). Catalysed by glutamate N-acetyltransferase / amino-acid N-acetyltransferase: TrAFT101_008375.

Reaction sequence 2:
(1) Carbamoyl phosphate + L-Ornithine => L-Citrulline. Carbamoyl phosphate + L-Ornithine <=> Orthophosphate + L-Citrulline (R01398, EC 2.1.3.3). Catalysed by ornithine carbamoyltransferase: TrAFT101_001981 (36617972).
(2) L-Citrulline + L-Aspartate => N-(L-Arginino)succinate. ATP + L-Citrulline + L-Aspartate <=> AMP + Diphosphate + N-(L-Arginino)succinate (R01954, EC 6.3.4.5). Catalysed by argininosuccinate synthase: ARG1 (36609799), TrAFT101_011328 (36617458).
(3) N-(L-Arginino)succinate => L-Arginine + Fumarate. N-(L-Arginino)succinate <=> Fumarate + L-Arginine (R01086, EC 4.3.2.1). Catalysed by argininosuccinate lyase: TrAFT101_011600 (36609063).

Reaction sequence 3 (genes listed for only part of it):
(1) Ammonia => L-Glutamine. ATP + L-Glutamate + Ammonia <=> ADP + Orthophosphate + L-Glutamine (R00253, EC 6.3.1.2). Catalysed by glutamine synthetase: TrAFT101_010840 (36615328), GLN1 (36617086).
(2) L-Glutamine => Carbamoyl phosphate. 2 ATP + L-Glutamine + HCO3- + H2O <=> 2 ADP + Orthophosphate + L-Glutamate + Carbamoyl phosphate (R00575, EC 6.3.5.5). Catalysed by carbamoyl-phosphate synthase large subunit: ARG4 (36609412); carbamoyl-phosphate synthase small subunit: CPA1 (36613084); carbamoyl-phosphate synthase / aspartate carbamoyltransferase: TrAFT101_001137 (36610030).
(3) Carbamoyl phosphate => L-Citrulline. Reaction R01398 (TrAFT101_001981), as in step 1 of reaction sequence 2.
(4) L-Citrulline => N-(L-Arginino)succinate. Reaction R01954 (ARG1, TrAFT101_011328), as in step 2 of reaction sequence 2.
(5) N-(L-Arginino)succinate => L-Arginine. Reaction R01086 (TrAFT101_011600), as in step 3 of reaction sequence 2.
(6) L-Arginine => CO2 + Ammonia. Reaction R13308. No gene is listed for this step.

Further reactions:
* N-Acetyl-L-citrulline => L-Citrulline. N-Acetyl-L-citrulline + H2O <=> Acetate + L-Citrulline (R09107, EC 3.5.1.16). Catalysed by acetylornithine deacetylase: TrAFT101_007832.
* L-Arginine => L-Ornithine + Urea. L-Arginine + H2O <=> L-Ornithine + Urea (R00551, EC 3.5.3.1). Catalysed by arginase: AGA1 (36610658).
* L-Glutamate <=> Ammonia. L-Glutamate + NAD+ + H2O <=> 2-Oxoglutarate + Ammonia + NADH + H+ (R00243, EC 1.4.1.2). Catalysed by glutamate dehydrogenase: GDH1 (36609136).
* L-Glutamate <=> Ammonia. L-Glutamate + NADP+ + H2O <=> 2-Oxoglutarate + Ammonia + NADPH + H+ (R00248, EC 1.4.1.4). Catalysed by glutamate dehydrogenase (NADP+): GDH2 (36618899).
* L-Glutamine => Ammonia. L-Glutamine + H2O <=> L-Glutamate + Ammonia (R00256, EC 6.3.5.5). Catalysed by carbamoyl-phosphate synthase large subunit: ARG4; carbamoyl-phosphate synthase small subunit: CPA1; carbamoyl-phosphate synthase / aspartate carbamoyltransferase: TrAFT101_001137.
* Urea => Ammonia + HCO3-. Urea + 2 H2O <=> HCO3- + 2 Ammonia (R13420, EC 3.5.1.5). Catalysed by urease: URE1 (36617004).
* 2-Oxoglutarate => L-Glutamate. L-Alanine + 2-Oxoglutarate <=> Pyruvate + L-Glutamate (R00258, EC 2.6.1.2). Catalysed by alanine transaminase: TrAFT101_002674 (36607726).
* 2-Oxoglutarate => L-Glutamate. L-Aspartate + 2-Oxoglutarate <=> Oxaloacetate + L-Glutamate (R00355, EC 2.6.1.1). Catalysed by aspartate aminotransferase, cytoplasmic: TrAFT101_000910 (36607590), TrAFT101_000049 (36611230), TrAFT101_000112 (36614591); aspartate aminotransferase, mitochondrial: GOT2 (36615351).

This pathway is Arginine biosynthesis - Trichoderma asperellum.
KEGG pathway tasp00220
Class: Metabolism > Amino acid metabolism

Modules complete in this genome:
* Ornithine biosynthesis, glutamate => ornithine (M00028)
* Arginine biosynthesis, ornithine => arginine (M00844)
